# Arginine and proline metabolism - Nymphalis io (European peacock)
KEGG pathway niq00330
Organism: Nymphalis io (European peacock) (Eukaryotes > Animals > Insects > Lepidoptera)
The steps and any description are KEGG's general ones. This genome's genes are matched to them by orthology.
Only part of this genome's gene assignments is listed here.
Class: Metabolism > Amino acid metabolism

Proline metabolism (module M00972, complete in this genome)
1. L-Ornithine <=> L-Glutamate 5-semialdehyde. L-Ornithine + 2-Oxoglutarate <=> L-Glutamate 5-semialdehyde + L-Glutamate (R00667, EC 2.6.1.13). Catalysed by ornithine--oxo-acid transaminase: Oat (126772567).
2. L-Glutamate 5-semialdehyde <=> (S)-1-Pyrroline-5-carboxylate. L-Glutamate 5-semialdehyde <=> (S)-1-Pyrroline-5-carboxylate + H2O (R03314). Non-enzymatic.
3. (S)-1-Pyrroline-5-carboxylate <=> L-Proline. L-Proline + NAD+ <=> (S)-1-Pyrroline-5-carboxylate + NADH + H+ (R01248, EC 1.5.1.2). Catalysed by pyrroline-5-carboxylate reductase: P5cr (126772852), P5cr-2 (126777915). Alternatively: L-Proline + NADP+ <=> (S)-1-Pyrroline-5-carboxylate + NADPH + H+ (R01251, EC 1.5.1.2). Catalysed by pyrroline-5-carboxylate reductase: P5cr, P5cr-2.
4. L-Proline => (S)-1-Pyrroline-5-carboxylate. L-Proline + Quinone <=> (S)-1-Pyrroline-5-carboxylate + Hydroquinone (R01253, EC 1.5.5.2). Catalysed by proline dehydrogenase: slgA (126775241).

Proline biosynthesis, glutamate => proline (module M00015, complete in this genome)
1. L-Glutamate => L-Glutamyl 5-phosphate. ATP + L-Glutamate <=> ADP + L-Glutamyl 5-phosphate (R00239, EC 2.7.2.11). Catalysed by delta-1-pyrroline-5-carboxylate synthetase: P5CS (126772320).
2. L-Glutamyl 5-phosphate => L-Glutamate 5-semialdehyde. L-Glutamate 5-semialdehyde + Orthophosphate + NADP+ <=> L-Glutamyl 5-phosphate + NADPH + H+ (R03313, EC 1.2.1.41). Catalysed by delta-1-pyrroline-5-carboxylate synthetase: P5CS.
3. L-Glutamate 5-semialdehyde <=> (S)-1-Pyrroline-5-carboxylate. L-Glutamate 5-semialdehyde <=> (S)-1-Pyrroline-5-carboxylate + H2O (R03314). Non-enzymatic.
4. (S)-1-Pyrroline-5-carboxylate <=> L-Proline. Reaction R01251 (P5cr, P5cr-2), as in step 3 of module M00972.

Polyamine biosynthesis, arginine => ornithine => putrescine (module M00134, complete in this genome)
1. L-Arginine => L-Ornithine. L-Arginine + H2O <=> L-Ornithine + Urea (R00551, EC 3.5.3.1). Catalysed by arginase: arg (126777913).
2. L-Ornithine => Putrescine. L-Ornithine <=> Putrescine + CO2 (R00670, EC 4.1.1.17). Catalysed by ornithine decarboxylase: 126777365, 126781695.

Polyamine biosynthesis, arginine => agmatine => putrescine => spermidine (module M00133, partly present)
1. L-Arginine => Agmatine. Reaction R00566.
2. Agmatine => Putrescine. Reaction R01157.
3. New starting compound: S-Adenosyl-L-methionine => S-Adenosylmethioninamine. S-Adenosyl-L-methionine + H+ <=> S-Adenosylmethioninamine + CO2 (R00178, EC 4.1.1.50). Catalysed by S-adenosylmethionine decarboxylase: SamDC (126771631).
4. S-Adenosylmethioninamine + Putrescine => Spermidine. S-Adenosylmethioninamine + Putrescine <=> 5'-Methylthioadenosine + Spermidine (R01920, EC 2.5.1.16). Catalysed by spermidine synthase: SpdS (126771342).

Further reactions
N4-Acetylaminobutanal => 4-Acetamidobutanoate. N4-Acetylaminobutanal + NAD+ + H2O <=> 4-Acetamidobutanoate + NADH + H+ (R05050, EC 1.2.1.3). Catalysed by aldehyde dehydrogenase (NAD+): 126771298, 126771299, 126771300, Aldh (126773239); aldehyde dehydrogenase family 7 member A1: Aldh7A1 (126770268).
L-Glutamate 5-semialdehyde => L-Glutamate. L-Glutamate 5-semialdehyde + NADP+ + H2O <=> L-Glutamate + NADPH + H+ (R13148, EC 1.2.1.88). Catalysed by 1-pyrroline-5-carboxylate dehydrogenase: P5CDh1 (126778091).
L-Arginine => L-Arginine phosphate. ATP + L-Arginine <=> ADP + L-Arginine phosphate (R00554, EC 2.7.3.3). Catalysed by arginine kinase: AK (126770298).
L-Arginine => N(omega)-Hydroxyarginine. L-Arginine + Oxygen + NADPH + H+ <=> N(omega)-Hydroxyarginine + NADP+ + H2O (R00558, EC 1.14.13.39). Catalysed by nitric-oxide synthase, brain: NOS1 (126769943), Nos (126769944).
N(omega)-Hydroxyarginine => Nitric oxide. NADPH + 2 N(omega)-Hydroxyarginine + 2 Oxygen + H+ <=> NADP+ + 2 Nitric oxide + 2 L-Citrulline + 2 H2O (R00111, EC 1.14.13.39). Catalysed by nitric-oxide synthase, brain: NOS1, Nos.
4-Aminobutanoate => Homocarnosine. Homocarnosine + H2O <=> 4-Aminobutanoate + L-Histidine (R01992, EC 3.4.13.18). Catalysed by cytosolic nonspecific dipeptidase: Cndp2 (126779909).
4-Aminobutyraldehyde => 4-Aminobutanoate. 4-Aminobutyraldehyde + NADP+ + H2O <=> 4-Aminobutanoate + NADPH + H+ (R01986, EC 1.2.1.3). Catalysed by aldehyde dehydrogenase (NAD+): 126771298, 126771299, 126771300, Aldh; aldehyde dehydrogenase family 7 member A1: Aldh7A1.
4-Aminobutyraldehyde => 4-Aminobutanoate. 4-Aminobutyraldehyde + NAD+ + H2O <=> 4-Aminobutanoate + NADH + H+ (R02549, EC 1.2.1.3). Catalysed by aldehyde dehydrogenase (NAD+): 126771298, 126771299, 126771300, Aldh; aldehyde dehydrogenase family 7 member A1: Aldh7A1.
S-Adenosylmethioninamine + Spermidine => Spermine. S-Adenosylmethioninamine + Spermidine <=> 5'-Methylthioadenosine + Spermine (R02869, EC 2.5.1.22). Catalysed by spermine synthase: Sms (126768683).
Spermine => Spermidine. Spermine + Oxygen + H2O <=> Spermidine + 3-Aminopropanal + Hydrogen peroxide (R09076, EC 1.5.3.16). Catalysed by spermine oxidase: 126772196.
L-Glutamate 5-semialdehyde => L-Glutamate. L-Glutamate 5-semialdehyde + NAD+ + H2O <=> L-Glutamate + NADH + H+ (R00245, EC 1.2.1.88). Catalysed by 1-pyrroline-5-carboxylate dehydrogenase: P5CDh1.
(S)-1-Pyrroline-5-carboxylate => L-Glutamate. (S)-1-Pyrroline-5-carboxylate + NAD+ + 2 H2O <=> L-Glutamate + NADH + H+ (R00707, EC 1.2.1.88). Catalysed by 1-pyrroline-5-carboxylate dehydrogenase: P5CDh1.
L-Proline => Hydroxyproline. L-Proline + 2-Oxoglutarate + Oxygen <=> Hydroxyproline + Succinate + CO2 (R01252, EC 1.14.11.2). Catalysed by prolyl 4-hydroxylase: PH4alphaEFB (126771071).
L-1-Pyrroline-3-hydroxy-5-carboxylate => Hydroxyproline. Hydroxyproline + NAD+ <=> L-1-Pyrroline-3-hydroxy-5-carboxylate + NADH + H+ (R03291, EC 1.5.1.2). Catalysed by pyrroline-5-carboxylate reductase: P5cr, P5cr-2.
L-1-Pyrroline-3-hydroxy-5-carboxylate => Hydroxyproline. Hydroxyproline + NADP+ <=> L-1-Pyrroline-3-hydroxy-5-carboxylate + NADPH + H+ (R03293, EC 1.5.1.2). Catalysed by pyrroline-5-carboxylate reductase: P5cr, P5cr-2.
L-4-Hydroxyglutamate semialdehyde => L-erythro-4-Hydroxyglutamate. L-erythro-4-Hydroxyglutamate + NADH + H+ <=> L-4-Hydroxyglutamate semialdehyde + NAD+ + H2O (R05051, EC 1.2.1.88). Catalysed by 1-pyrroline-5-carboxylate dehydrogenase: P5CDh1.
L-erythro-4-Hydroxyglutamate => (4R)-4-Hydroxy-2-oxoglutarate. L-erythro-4-Hydroxyglutamate + 2-Oxoglutarate <=> (4R)-4-Hydroxy-2-oxoglutarate + L-Glutamate (R05052, EC 2.6.1.1). Catalysed by aspartate aminotransferase, cytoplasmic: Got1 (126773388); aspartate aminotransferase, mitochondrial: Got2 (126780715).
L-1-Pyrroline-3-hydroxy-5-carboxylate => L-erythro-4-Hydroxyglutamate. L-1-Pyrroline-3-hydroxy-5-carboxylate + NAD+ + 2 H2O <=> L-erythro-4-Hydroxyglutamate + NADH + H+ (R04444, EC 1.2.1.88). Catalysed by 1-pyrroline-5-carboxylate dehydrogenase: P5CDh1.
L-1-Pyrroline-3-hydroxy-5-carboxylate => L-erythro-4-Hydroxyglutamate. L-1-Pyrroline-3-hydroxy-5-carboxylate + NADP+ + 2 H2O <=> L-erythro-4-Hydroxyglutamate + NADPH + H+ (R04445, EC 1.2.1.88). Catalysed by 1-pyrroline-5-carboxylate dehydrogenase: P5CDh1.
D-Proline => 1-Pyrroline-2-carboxylate. D-Proline + Oxygen <=> 1-Pyrroline-2-carboxylate + Hydrogen peroxide (R02894, EC 1.4.3.3). Catalysed by D-amino-acid oxidase: Daao2 (126773278).
Peptide => L-Proline. Peptide + H2O <=> L-Proline + Peptide (R00135, EC 3.4.11.5). Catalysed by cytosol aminopeptidase: S-Lap (126780551).

Modules complete in this genome
Polyamine biosynthesis, arginine => ornithine => putrescine (M00134)
Proline biosynthesis, glutamate => proline (M00015)
Proline degradation, proline => glutamate (M00970)
Proline metabolism (M00972)
